Organism: Trypanosoma brucei brucei TREU927. Proteins placed by automatic annotation (unreviewed entries).

Sub-pathway: XMP from IMP
Step 1 of 1: IMP dehydrogenase (EC 1.1.1.205). Genes: Tb10.61.0150 (Q387Q3), Tb05.1P6.110 (Q57ZS7)
  IMP + NAD(+) + H2O = XMP + NADH + H(+) [RHEA:11708]

Pathway: XMP biosynthesis via de novo pathway (purine metabolism) in Trypanosoma brucei brucei TREU927.
